Pathway: Amino sugar and nucleotide sugar metabolism - Nonomuraea coxensis
KEGG pathway ncx00520
Organism: Nonomuraea coxensis (Prokaryotes > Bacteria > Actinomycetota > Nonomuraea)
Derived from the reference map by orthology, which does not show that the pathway is active here.
Class: Metabolism > Glycan biosynthesis and metabolism

UDP-MurNAc biosynthesis, Fru-6P => UDP-MurNAc (module M00995, complete in this genome)
(1) D-Fructose 6-phosphate => D-Glucosamine 6-phosphate. L-Glutamine + D-Fructose 6-phosphate <=> L-Glutamate + D-Glucosamine 6-phosphate (R00768, EC 2.6.1.16). Catalysed by glutamine---fructose-6-phosphate transaminase (isomerizing): glmS4 (Nocox_06195), glmS5 (Nocox_28600).
(2) D-Glucosamine 6-phosphate <=> alpha-D-Glucosamine 1-phosphate. alpha-D-Glucosamine 1-phosphate <=> D-Glucosamine 6-phosphate (R02060, EC 5.4.2.10). Catalysed by phosphoglucosamine mutase: glmM (Nocox_04425).
(3) alpha-D-Glucosamine 1-phosphate => N-Acetyl-alpha-D-glucosamine 1-phosphate. Acetyl-CoA + alpha-D-Glucosamine 1-phosphate <=> CoA + N-Acetyl-alpha-D-glucosamine 1-phosphate (R05332, EC 2.3.1.157). Catalysed by bifunctional UDP-N-acetylglucosamine pyrophosphorylase / glucosamine-1-phosphate N-acetyltransferase: glmU3 (Nocox_37560).
(4) N-Acetyl-alpha-D-glucosamine 1-phosphate => UDP-N-acetyl-alpha-D-glucosamine. UTP + N-Acetyl-alpha-D-glucosamine 1-phosphate <=> Diphosphate + UDP-N-acetyl-alpha-D-glucosamine (R00416, EC 2.7.7.23). Catalysed by bifunctional UDP-N-acetylglucosamine pyrophosphorylase / glucosamine-1-phosphate N-acetyltransferase: glmU3; UDP-N-acetylglucosamine pyrophosphorylase: glmU1 (Nocox_13585), glmU2 (Nocox_28365).
(5) UDP-N-acetyl-alpha-D-glucosamine => UDP-N-acetyl-3-(1-carboxyvinyl)-D-glucosamine. Phosphoenolpyruvate + UDP-N-acetyl-alpha-D-glucosamine <=> UDP-N-acetyl-3-(1-carboxyvinyl)-D-glucosamine + Orthophosphate (R00660, EC 2.5.1.7). Catalysed by UDP-N-acetylglucosamine 1-carboxyvinyltransferase: murAA1 (Nocox_01240), murAA2 (Nocox_15510), murAA3 (Nocox_21695).
(6) UDP-N-acetyl-3-(1-carboxyvinyl)-D-glucosamine => UDP-N-acetylmuramate. UDP-N-acetylmuramate + NAD+ <=> UDP-N-acetyl-3-(1-carboxyvinyl)-D-glucosamine + NADH + H+ (R03191, EC 1.3.1.98). Catalysed by UDP-N-acetylmuramate dehydrogenase: murB (Nocox_02900). Alternatively: UDP-N-acetylmuramate + NADP+ <=> UDP-N-acetyl-3-(1-carboxyvinyl)-D-glucosamine + NADPH + H+ (R03192, EC 1.3.1.98). Catalysed by UDP-N-acetylmuramate dehydrogenase: murB.

UDP-Glc biosynthesis, Glc => UDP-Glc (module M00549, complete in this genome)
(1) alpha-D-Glucose => alpha-D-Glucose 6-phosphate. ATP + alpha-D-Glucose <=> ADP + alpha-D-Glucose 6-phosphate (R01786, EC 2.7.1.2). Catalysed by glucokinase: glk (Nocox_24845); glucokinase: glkA1 (Nocox_04940), glkA2 (Nocox_14800), glkA3 (Nocox_30930), nanK (Nocox_37260). Alternatively: Polyphosphate + alpha-D-Glucose <=> Polyphosphate + alpha-D-Glucose 6-phosphate (R02189, EC 2.7.1.63). Catalysed by polyphosphate glucokinase: ppgK (Nocox_30725).
(2) alpha-D-Glucose 6-phosphate <=> D-Glucose 1-phosphate. D-Glucose 1-phosphate <=> alpha-D-Glucose 6-phosphate (R00959, EC 5.4.2.2). Catalysed by phosphoglucomutase: pgm (Nocox_27650).
(3) D-Glucose 1-phosphate <=> UDP-glucose. UTP + D-Glucose 1-phosphate <=> Diphosphate + UDP-glucose (R00289, EC 2.7.7.9). Catalysed by UTP--glucose-1-phosphate uridylyltransferase: gtaB (Nocox_37910).

GDP-Man biosynthesis, Fru-6P => GDP-Man (module M01000, complete in this genome)
(1) D-Fructose 6-phosphate <=> D-Mannose 6-phosphate. D-Mannose 6-phosphate <=> D-Fructose 6-phosphate (R00772, EC 5.3.1.8). Catalysed by mannose-6-phosphate isomerase: manA1 (Nocox_24385); glucose/mannose-6-phosphate isomerase: Nocox_06050.
(2) D-Mannose 6-phosphate <=> D-Mannose 1-phosphate (R01818, EC 5.4.2.8). Catalysed by phosphomannomutase: Nocox_05170; mannose-1-phosphate guanylyltransferase / phosphomannomutase: hddC2 (Nocox_18895).
(3) D-Mannose 1-phosphate <=> GDP-mannose. GTP + D-Mannose 1-phosphate <=> Diphosphate + GDP-mannose (R00885, EC 2.7.7.13). Catalysed by mannose-1-phosphate guanylyltransferase: hddC1 (Nocox_05925); mannose-1-phosphate guanylyltransferase / phosphomannomutase: hddC2.

UDP-Gal biosynthesis, Gal => UDP-Gal (module M00554, complete in this genome)
(1) alpha-D-Galactose => alpha-D-Galactose 1-phosphate. ATP + alpha-D-Galactose <=> ADP + alpha-D-Galactose 1-phosphate (R01092, EC 2.7.1.6). Catalysed by galactokinase: galK (Nocox_11300).
(2) alpha-D-Galactose 1-phosphate <=> UDP-alpha-D-galactose. UDP-glucose + alpha-D-Galactose 1-phosphate <=> D-Glucose 1-phosphate + UDP-alpha-D-galactose (R00955, EC 2.7.7.12). Catalysed by UDPglucose--hexose-1-phosphate uridylyltransferase: galT (Nocox_32070).

Further reactions
* 1,6-Anhydro-N-acetyl-beta-muramate => N-Acetylmuramic acid 6-phosphate. ATP + 1,6-Anhydro-N-acetyl-beta-muramate + H2O <=> ADP + N-Acetylmuramic acid 6-phosphate (R12755, EC 2.7.1.170). Catalysed by anhydro-N-acetylmuramic acid kinase: anmK (Nocox_27285).
* UDP-glucose => UDP-glucuronate. UDP-glucose + H2O + 2 NAD+ <=> UDP-glucuronate + 2 NADH + 2 H+ (R00286, EC 1.1.1.22). Catalysed by UDPglucose 6-dehydrogenase: ywqF (Nocox_05690), tuaD (Nocox_25085).
* UDP-glucose <=> UDP-alpha-D-galactose (R00291, EC 5.1.3.2). Catalysed by UDP-glucose 4-epimerase: galE1 (Nocox_01950), galE3 (Nocox_05025), rmlB (Nocox_12580), Nocox_36045.
* UDP-N-acetyl-alpha-D-glucosamine <=> UDP-N-acetyl-D-mannosamine (R00420, EC 5.1.3.14). Catalysed by UDP-N-acetylglucosamine 2-epimerase (non-hydrolysing): wbpI (Nocox_01190).
* Chitin => N-Acetyl-D-glucosamine. Chitin + H2O <=> N-Acetyl-D-glucosamine + Chitin (R01206, EC 3.2.1.14). Catalysed by chitinase: chiC1 (Nocox_10685), chiC2 (Nocox_11580).
* N-Acetyl-D-mannosamine 6-phosphate <=> N-Acetyl-D-glucosamine 6-phosphate. N-Acetyl-D-glucosamine 6-phosphate <=> N-Acetyl-D-mannosamine 6-phosphate (R02087, EC 5.1.3.9). Catalysed by N-acylglucosamine-6-phosphate 2-epimerase: nanE (Nocox_19565).
* N-Acetyl-D-glucosamine 6-phosphate => D-Glucosamine 6-phosphate. N-Acetyl-D-glucosamine 6-phosphate + H2O <=> D-Glucosamine 6-phosphate + Acetate (R02059, EC 3.5.1.25). Catalysed by N-acetylglucosamine-6-phosphate deacetylase: nagA (Nocox_04605).
* N-Acetyl-D-glucosamine => N-Acetyl-D-glucosamine 6-phosphate. Protein N(pi)-phospho-L-histidine + N-Acetyl-D-glucosamine <=> Protein histidine + N-Acetyl-D-glucosamine 6-phosphate (R05199, EC 2.7.1.193). Catalysed by sugar PTS system EIIA component: crr (Nocox_06205); N-acetylglucosamine PTS system EIICBA or EIICB component: ptsG1 (Nocox_06175), ptsG2 (Nocox_06185).
* Chitin => Chitobiose. Chitin + H2O <=> Chitobiose + Chitin (R02334, EC 3.2.1.14). Catalysed by chitinase: chiC1, chiC2.
* Chitobiose => N-Acetyl-D-glucosamine. Chitobiose + H2O <=> 2 N-Acetyl-D-glucosamine (R00022, EC 3.2.1.52). Catalysed by beta-N-acetylhexosaminidase: ybbD1 (Nocox_04970), ybbD2 (Nocox_06220), ybbD3 (Nocox_09740), ybbD4 (Nocox_10270); hexosaminidase: Nocox_33025, exo_I (Nocox_39480).
* N-Acetylmuramic acid 6-phosphate <=> N-Acetyl-D-glucosamine 6-phosphate. (R)-Lactate + N-Acetyl-D-glucosamine 6-phosphate <=> N-Acetylmuramic acid 6-phosphate + H2O (R08555, EC 4.2.1.126). Catalysed by N-acetylmuramic acid 6-phosphate etherase: murQ1 (Nocox_17360), murQ2 (Nocox_27280).
* N-Acetylmuramate => N-Acetylmuramic acid 6-phosphate. N-Acetylmuramate + Protein N(pi)-phospho-L-histidine <=> N-Acetylmuramic acid 6-phosphate + Protein histidine (R08559, EC 2.7.1.192). Catalysed by sugar PTS system EIIA component: crr.
* alpha-D-Glucose 6-phosphate <=> beta-D-Fructose 6-phosphate (R02740, EC 5.3.1.9). Catalysed by glucose-6-phosphate isomerase: pgi (Nocox_18265), Nocox_26885; glucose/mannose-6-phosphate isomerase: Nocox_06050.
* alpha-D-Glucose 6-phosphate <=> D-Fructose 6-phosphate (R13199, EC 5.3.1.9). Catalysed by glucose-6-phosphate isomerase: pgi, Nocox_26885; glucose/mannose-6-phosphate isomerase: Nocox_06050.
* D-Glucose 1-phosphate <=> ADP-glucose. ATP + D-Glucose 1-phosphate <=> Diphosphate + ADP-glucose (R00948, EC 2.7.7.27). Catalysed by glucose-1-phosphate adenylyltransferase: glgC (Nocox_28180).
* D-Glucose 1-phosphate <=> CDP-glucose. CTP + D-Glucose 1-phosphate <=> Diphosphate + CDP-glucose (R00956, EC 2.7.7.33). Catalysed by glucose-1-phosphate cytidylyltransferase: rfbF (Nocox_02350).
* D-Glucose 1-phosphate => dTDP-glucose. dTTP + D-Glucose 1-phosphate <=> Diphosphate + dTDP-glucose (R02328, EC 2.7.7.24). Catalysed by glucose-1-phosphate thymidylyltransferase: rmlA1 (Nocox_02325), rmlA2 (Nocox_25480).
* 1,4-beta-D-Xylan => D-Xylose. D-Xylose + 1,4-beta-D-Xylan <=> 1,4-beta-D-Xylan + H2O (R01433, EC 3.2.1.37). Catalysed by xylan 1,4-beta-xylosidase: xynB1 (Nocox_22255).
* Arabinan => L-Arabinose. Arabinan + H2O <=> Arabinan + L-Arabinose (R01762, EC 3.2.1.55). Catalysed by alpha-L-arabinofuranosidase: abf2 (Nocox_16775), abfA (Nocox_28075); arabinoxylan arabinofuranohydrolase: xynD2 (Nocox_33280).
* D-Fructose => D-Fructose 6-phosphate. ATP + D-Fructose <=> ADP + D-Fructose 6-phosphate (R00760, EC 2.7.1.4). Catalysed by fructokinase: kdgK2 (Nocox_17940).
* D-Glucose => alpha-D-Glucose 6-phosphate. Protein N(pi)-phospho-L-histidine + D-Glucose <=> Protein histidine + alpha-D-Glucose 6-phosphate (R02738, EC 2.7.1.199). Catalysed by sugar PTS system EIIA component: crr.

Modules complete in this genome
* UDP-Glc biosynthesis, Glc => UDP-Glc (M00549)
* UDP-Gal biosynthesis, Gal => UDP-Gal (M00554)
* UDP-GlcNAc biosynthesis, prokaryotes, Fru-6P => UDP-GlcNAc (M00909)
* UDP-MurNAc biosynthesis, Fru-6P => UDP-MurNAc (M00995)
* GDP-Man biosynthesis, Fru-6P => GDP-Man (M01000)
